Pyrimidine catabolism in Lactobacillus gasseri MV 22
Subsystem of AGORA2 Lactobacillus gasseri MV 22, a genome-scale metabolic model of Lactobacillus gasseri MV 22, version 2.01. It holds 8 reactions and 5 genes.
Reactions are grouped by the subsystem they have in other AGORA2 strains.

1. DCMP Deaminase, EC 3.5.4.12
   dCMP + H2O + H+ ⇌ dUMP + Ammonium  (cytoplasm)
   Genes: Lactobacillus_gasseri_MV_22__.RAST.CDS.1599 or Lactobacillus_gasseri_MV_22__.RAST.CDS.1600

2. 5-Nucleotidase (dUMP), EC 3.1.3.5, 3.1.3.89
   dUMP + H2O → Deoxyuridine + phosphate  (cytoplasm)
   Genes: Lactobacillus_gasseri_MV_22__.RAST.CDS.792

3. DUTP Diphosphatase, EC 3.6.1.-, 3.6.1.23, 3.6.1.9
   dUTP + H2O → dUMP + H+ + Diphosphate  (cytoplasm)
   Genes: Lactobacillus_gasseri_MV_22__.RAST.CDS.1453

4. 5-Nucleotidase (UMP), EC 3.1.3.5
   H2O + UMP → phosphate + Uridine  (cytoplasm)
   Genes: Lactobacillus_gasseri_MV_22__.RAST.CDS.792

5. Pyrimidine-Nucleoside Phosphorylase (Uracil), EC 2.4.2.2, 2.4.2.3
   phosphate + Uridine ⇌ alpha-D-Ribose 1-phosphate + uracil  (cytoplasm)
   Genes: Lactobacillus_gasseri_MV_22__.RAST.CDS.819

6. 5-Nucleotidase (dCMP), EC 3.1.3.5, 3.1.3.89
   dCMP + H2O → Deoxycytidine + phosphate  (cytoplasm)
   Genes: Lactobacillus_gasseri_MV_22__.RAST.CDS.792

7. 5-Nucleotidase (CMP), EC 3.1.3.5, 3.1.3.91
   CMP + H2O → Cytidine + phosphate  (cytoplasm)
   Genes: Lactobacillus_gasseri_MV_22__.RAST.CDS.792

8. 5-Nucleotidase (dTMP), EC 3.1.3.35, 3.1.3.5, 3.1.3.89
   dTMP + H2O → phosphate + Thymidine  (cytoplasm)
   Genes: Lactobacillus_gasseri_MV_22__.RAST.CDS.792